Organism: Chlamydomonas reinhardtii
Source: MapMan bin assignment (MapMan 3, JGI v5.5)

Processing (1):
- CHLRE_17g721600v5 (uncharacterized protein)

MapMan bin: protein > degradation > ubiquitin > ubiquitin;RNA
Parent bin: protein > degradation > ubiquitin
Child terms with annotated genes: protein > degradation > ubiquitin > ubiquitin;RNA > processing (1)
